Organism: Psychrobacter frigidicola. Proteins placed by automatic annotation (unreviewed entries).

Member: lipid IVA 3-deoxy-D-manno-octulosonic acid transferase (EC 2.4.99.12). Genes: ES754_04900 (A0A5C7ABP9)
  lipid IVA (E. coli) + CMP-3-deoxy-beta-D-manno-octulosonate = alpha-Kdo-(2->6)-lipid IVA (E. coli) + CMP + H(+) [RHEA:28066]

Pathway: LPS core biosynthesis (bacterial outer membrane biogenesis) in Psychrobacter frigidicola.
